Organism: Sphingobacterium gobiense. Proteins placed by automatic annotation (unreviewed entries).

Sub-pathway: 7,8-dihydroneopterin triphosphate from GTP
Step 1 of 1: GTP cyclohydrolase I (EC 3.5.4.16). Genes: folE (C5749_09560, A0A2S9JL96)
  GTP + H2O = 7,8-dihydroneopterin 3'-triphosphate + formate + H(+) [RHEA:17473]

Pathway: 7,8-dihydroneopterin triphosphate biosynthesis (cofactor biosynthesis) in Sphingobacterium gobiense.
